Organism: Otolemur garnettii. Proteins placed by automatic annotation (unreviewed entries).

Sub-pathway: acetoacetate and fumarate from L-phenylalanine
Step 1 of 6: phenylalanine 4-monooxygenase (EC 1.14.16.1). Genes: PAH (H0WTI6)
  (6R)-L-erythro-5,6,7,8-tetrahydrobiopterin + L-phenylalanine + O2 = (4aS,6R)-4a-hydroxy-L-erythro-5,6,7,8-tetrahydrobiopterin + L-tyrosine [RHEA:20273]
Step 2 of 6: tyrosine transaminase (EC 2.6.1.5); aromatic-amino-acid transaminase (EC 2.6.1.57). Genes: TAT (H0WLK7)
  L-tyrosine + 2-oxoglutarate = 3-(4-hydroxyphenyl)pyruvate + L-glutamate [RHEA:15093]
Step 4 of 6: homogentisate 1,2-dioxygenase (EC 1.13.11.5). Genes: ENSOGAG00000005957.2 (H0WT73)
  homogentisate + O2 = 4-maleylacetoacetate + H(+) [RHEA:15449]
Step 5 of 6: maleylacetoacetate isomerase (EC 5.2.1.2); glutathione transferase (EC 2.5.1.18). Genes: GSTZ1 (H0WTP4)
  4-maleylacetoacetate = 4-fumarylacetoacetate [RHEA:14817]
  RX + glutathione = an S-substituted glutathione + a halide anion + H(+) [RHEA:16437]
Step 6 of 6: fumarylacetoacetase (EC 3.7.1.2). Genes: FAH (H0XAC7)
  4-fumarylacetoacetate + H2O = acetoacetate + fumarate + H(+) [RHEA:10244]

Pathway: L-phenylalanine degradation (amino-acid degradation) in Otolemur garnettii.
